Organism: Teichococcus coralli. Proteins placed by automatic annotation (unreviewed entries).

Sub-pathway: phosphatidylethanolamine from CDP-diacylglycerol
Step 2 of 2: phosphatidylserine decarboxylase (EC 4.1.1.65). Genes: psd (E0493_20245, A0A845BHZ1)
  a 1,2-diacyl-sn-glycero-3-phospho-L-serine + H(+) = a 1,2-diacyl-sn-glycero-3-phosphoethanolamine + CO2 [RHEA:20828]

Pathway: phosphatidylethanolamine biosynthesis (phospholipid metabolism) in Teichococcus coralli.
